AGORA2 Bacteroides uniformis ERR1203944: Pyrimidine catabolism
Organism: Bacteroides uniformis ERR1203944
9 reactions and 7 genes.

- dCMP + H2O + H+ <-> dUMP + Ammonium in the cytosol. DCMP Deaminase (EC 3.5.4.12), encoded by ERR1203944.contigs.RAST.CDS.659.
- dUMP + H2O -> Deoxyuridine + phosphate in the cytosol. 5-Nucleotidase (dUMP) (EC 3.1.3.5, 3.1.3.89), encoded by (ERR1203944.contigs.RAST.CDS.2989 or ERR1203944.contigs.RAST.CDS.3214 or ERR1203944.contigs.RAST.CDS.2988) or ERR1203944.contigs.RAST.CDS.2736.
- dUTP + H2O -> dUMP + H+ + Diphosphate in the cytosol. DUTP Diphosphatase (EC 3.6.1.-, 3.6.1.23, 3.6.1.9), encoded by ERR1203944.contigs.RAST.CDS.1305.
- H2O + UMP -> phosphate + Uridine in the cytosol. 5-Nucleotidase (UMP) (EC 3.1.3.5), encoded by ERR1203944.contigs.RAST.CDS.3214 or ERR1203944.contigs.RAST.CDS.2988 or ERR1203944.contigs.RAST.CDS.2989.
- dCMP + H2O -> Deoxycytidine + phosphate in the cytosol. 5-Nucleotidase (dCMP) (EC 3.1.3.5, 3.1.3.89), encoded by ERR1203944.contigs.RAST.CDS.2988 or ERR1203944.contigs.RAST.CDS.3214 or ERR1203944.contigs.RAST.CDS.2989.
- Deoxycytidine + H2O + H+ -> Deoxyuridine + Ammonium in the cytosol. Deoxycytidine Deaminase (EC 3.5.4.5), encoded by ERR1203944.contigs.RAST.CDS.3837.
- CMP + H2O -> Cytidine + phosphate in the cytosol. 5-Nucleotidase (CMP) (EC 3.1.3.5, 3.1.3.91), encoded by ERR1203944.contigs.RAST.CDS.2988 or ERR1203944.contigs.RAST.CDS.3214 or ERR1203944.contigs.RAST.CDS.2989.
- Cytidine + H2O + H+ -> Ammonium + Uridine in the cytosol. Cytidine Deaminase (EC 3.5.4.5), encoded by ERR1203944.contigs.RAST.CDS.3837.
- dTMP + H2O -> phosphate + Thymidine in the cytosol. 5-Nucleotidase (dTMP) (EC 3.1.3.35, 3.1.3.5, 3.1.3.89), encoded by ERR1203944.contigs.RAST.CDS.2989 or ERR1203944.contigs.RAST.CDS.3214 or ERR1203944.contigs.RAST.CDS.2988.